Pathway: Arginine biosynthesis - Ligilactobacillus acidipiscis
KEGG pathway laca00220
Organism: Ligilactobacillus acidipiscis (Prokaryotes > Bacteria > Bacilli > Ligilactobacillus)
Projected from a reference pathway through KEGG orthologs, so not all of it need apply to this organism.
Class: Metabolism > Amino acid metabolism

## Arginine biosynthesis, ornithine => arginine (module M00844, complete in this genome)
Step 1: Carbamoyl phosphate + L-Ornithine => L-Citrulline. Carbamoyl phosphate + L-Ornithine <=> Orthophosphate + L-Citrulline (R01398, EC 2.1.3.3). Catalysed by ornithine carbamoyltransferase: LAC1533_2184.
Step 2: L-Citrulline + L-Aspartate => N-(L-Arginino)succinate. ATP + L-Citrulline + L-Aspartate <=> AMP + Diphosphate + N-(L-Arginino)succinate (R01954, EC 6.3.4.5). Catalysed by argininosuccinate synthase: LAC1533_2354.
Step 3: N-(L-Arginino)succinate => L-Arginine + Fumarate. N-(L-Arginino)succinate <=> Fumarate + L-Arginine (R01086, EC 4.3.2.1). Catalysed by argininosuccinate lyase: LAC1533_2353.

## Ornithine-ammonia cycle (module M00978, partly present)
Step 1: Ammonia => L-Glutamine. ATP + L-Glutamate + Ammonia <=> ADP + Orthophosphate + L-Glutamine (R00253, EC 6.3.1.2). Catalysed by glutamine synthetase: LAC1533_1017.
Step 2: L-Glutamine => Carbamoyl phosphate. 2 ATP + L-Glutamine + HCO3- + H2O <=> 2 ADP + Orthophosphate + L-Glutamate + Carbamoyl phosphate (R00575, EC 6.3.5.5). Catalysed by carbamoyl-phosphate synthase small subunit: LAC1533_1251.
Step 3: Carbamoyl phosphate => L-Citrulline. Reaction R01398 (LAC1533_2184), as in step 1 of module M00844.
Step 4: L-Citrulline => N-(L-Arginino)succinate. Reaction R01954 (LAC1533_2354), as in step 2 of module M00844.
Step 5: N-(L-Arginino)succinate => L-Arginine. Reaction R01086 (LAC1533_2353), as in step 3 of module M00844.
Step 6: L-Arginine => CO2 + Ammonia. Reaction R13308. No gene is listed for this step.

## Further reactions
- L-Arginine => L-Ornithine + Urea. L-Arginine + H2O <=> L-Ornithine + Urea (R00551, EC 3.5.3.1). Catalysed by arginase: LAC1533_1794.
- Ammonia <=> Carbamoyl phosphate. ATP + Ammonia + HCO3- <=> ADP + Carbamoyl phosphate + H2O (R00150, EC 2.7.2.2). Catalysed by carbamate kinase: LAC1533_2181, LAC1533_2183.
- L-Glutamate <=> Ammonia. L-Glutamate + NADP+ + H2O <=> 2-Oxoglutarate + Ammonia + NADPH + H+ (R00248, EC 1.4.1.4). Catalysed by glutamate dehydrogenase (NADP+): LAC1533_0319.
- L-Arginine <=> L-Citrulline. L-Arginine + H2O <=> L-Citrulline + Ammonia (R00552, EC 3.5.3.6). Catalysed by arginine deiminase: LAC1533_2185.
- L-Glutamine => Ammonia. L-Glutamine + H2O <=> L-Glutamate + Ammonia (R00256, EC 6.3.5.5). Catalysed by carbamoyl-phosphate synthase small subunit: LAC1533_1251.

## Modules complete in this genome
- Arginine biosynthesis, ornithine => arginine (M00844)
